UMP biosynthesis via salvage pathway in Brevibacterium casei

Class: Pyrimidine metabolism. Proteins placed by automatic annotation (unreviewed entries).

Sub-pathway: UMP from uracil
Step 1 of 1: uracil phosphoribosyltransferase (EC 2.4.2.9). Genes: upp (I6H47_06830, A0A7T4A1K4)
  UMP + diphosphate = 5-phospho-alpha-D-ribose 1-diphosphate + uracil [RHEA:13017]

Sub-pathway: UMP from uridine
Step 1 of 1: uridine/cytidine kinase (EC 2.7.1.48). Genes: udk (I6H47_06750, A0A7T4DJM7)
  cytidine + ATP = CMP + ADP + H(+) [RHEA:24674]
  uridine + ATP = UMP + ADP + H(+) [RHEA:16825]
